Glycosylphosphatidylinositol-anchor biosynthesis in Paraphaeosphaeria sporulosa

Class: Glycolipid biosynthesis. Proteins placed by automatic annotation (unreviewed entries).

Other members. Genes: CC84DRAFT_1096792 (A0A177C5G2), CC84DRAFT_1097293 (A0A177C933), CC84DRAFT_887683 (A0A177C951), CC84DRAFT_1150237 (A0A177CBY8), CC84DRAFT_1259061 (A0A177CDE2), CC84DRAFT_1196005 (A0A177CFX3), CC84DRAFT_1163159 (A0A177CH11), CC84DRAFT_1242458 (A0A177CI59), CC84DRAFT_1163132 (A0A177CIM8), CC84DRAFT_1186583 (A0A177CJM7), CC84DRAFT_1184600 (A0A177CSX6), CC84DRAFT_478614 (A0A177CSY1), CC84DRAFT_1113637 (A0A177CTW7), CC84DRAFT_1077937 (A0A177CWH3), CC84DRAFT_1133758 (A0A177CX09), CC84DRAFT_1077754 (A0A177CXG2)
